EMBL GEMs Micromonospora siamensis DSM 45097: Reactions with no subsystem
Organism: Micromonospora siamensis DSM 45097
20 reactions and 13 genes.

1. Cystathionine b synthase
   L-Homocysteine + L-Serine → H2O + L Cystathionine  (cytosol)

2. Cystathionine g lyase
   H2O + L Cystathionine → 2-Oxobutanoate + L-Cysteine + Ammonium  (cytosol)
   Genes: WP_088972026.1

3. Cysteine lyase (nadph)
   L-Cysteine + H+ + NADPH → L-Alanine + Hydrogen sulfide + NADP+  (cytosol)
   Genes: WP_088970272.1

4. Biomass reaction
   0.000215957 10-Formyltetrahydrofolate + 0.497466 L-Alanine + 0.000215957 S-Adenosyl-L-methionine + 0.286451 L-Arginine + 0.233442 L-Asparagine + 0.233442 L-Aspartate + 52.4155 ATP + 0.00504062 Calcium + 0.00504062 Chloride + 0.000557809 CoA + 9.68419e-05 Co2+ + 0.129292 CTP + 0.000686609 Cu2+ + 0.0886878 L-Cysteine + 0.0253397 DATP + 0.0261638 DCTP + 0.0261638 DGTP + 0.0253397 DTTP + 0.000215957 FAD + 0.00650293 Fe2+ + 0.00756142 Fe3+ + 0.254849 L-Glutamine + 0.254849 L-Glutamate + 0.59329 Glycine + 0.208303 GTP + 47.0666 H2O + 0.0917461 L-Histidine + 0.281354 L-Isoleucine + 0.189029 Potassium + 0.436303 L-Leucine + 0.332324 L-Lysine + 0.148832 L-Methionine + 0.00840103 Magnesium + 0.000215957 5,10-Methylenetetrahydrofolate + 0.000669178 Mn2+ + 9.68419e-05 Menaquinol 8 + 0.00177318 NAD+ + 0.000432883 NADP+ + 0.179414 L-Phenylalanine + 0.214074 L-Proline + 0.000215957 Pyridoxal 5'-phosphate + 0.000215957 Riboflavin + 0.208977 L-Serine + 0.004201 Sulfate + 0.000215957 5,6,7,8-Tetrahydrofolate + 0.000215957 Thiamine diphosphate + 0.245675 L-Threonine + 0.0550478 L-Tryptophan + 0.133541 L-Tyrosine + 0.0968419 Undecaprenyl-diphospho-N-acetylmuramoyl-(N-acetylglucosamine)-L-ala-D-glu-meso-2,6-diaminopimeloyl-D-ala-D-ala + 0.139553 UTP + 0.409798 L-Valine + 0.000330231 Zinc → 52.2462 ADP + 52.2462 H+ + 52.242 Phosphate + 0.749462 Diphosphate  (cytosol)

5. 3 hydroxyacyl CoA dehydratase  3 hydroxydodecanoyl CoA
   (S)-3-Hydroxydodecanoyl-CoA ⇌ H2O + Trans Dodec 2 enoyl CoA  (cytosol)
   Genes: WP_088968713.1 or WP_088970147.1

6. 3 hydroxyacyl CoA dehydrogenase  acetoacetyl CoA
   Acetoacetyl-CoA + H+ + NADH ⇌ NAD+ + S 3 Hydroxybutyryl CoA  (cytosol)
   Genes: WP_088972922.1

7. 3 hydroxyacyl CoA dehydratase  3 hydroxybutanoyl CoA
   S 3 Hydroxybutyryl CoA ⇌ Crotonoyl-CoA + H2O  (cytosol)
   Genes: WP_088968713.1 or WP_088970147.1

8. Acetohydroxy acid isomeroreductase, EC 1.1.1.86
   (S)-2-Acetolactate + H+ + NADPH → (R)-2,3-Dihydroxy-3-methylbutanoate + NADP+  (cytosol)
   Genes: WP_088970191.1

9. 3-ketoacyl-CoA thiolase, EC 2.3.1.9
   3-Oxohexanoyl-CoA + CoA → Acetyl-CoA + Butanoyl-CoA  (cytosol)
   Genes: WP_088968931.1 or WP_088969200.1

10. Hydroxymethylglutaryl CoA synthase (ir), EC 2.3.3.10
   Acetoacetyl-CoA + Acetyl-CoA + H2O → CoA + H+ + Hydroxymethylglutaryl CoA  (cytosol)

11. 3-ketoacyl-CoA thiolase, EC 2.3.1.9
   3-Oxooctanoyl-CoA + CoA → Acetyl-CoA + Hexanoyl-CoA (n-C6:0CoA)  (cytosol)
   Genes: WP_088968931.1 or WP_088969200.1

12. 3-ketoacyl-CoA thiolase, EC 2.3.1.9
   3-Oxodecanoyl-CoA + CoA → Acetyl-CoA + Octanoyl-CoA (n-C8:0CoA)  (cytosol)
   Genes: WP_088968931.1 or WP_088969200.1

13. 3-ketoacyl-CoA thiolase, EC 2.3.1.9
   3-Oxododecanoyl-CoA + CoA → Acetyl-CoA + Decanoyl-CoA (n-C10:0CoA)  (cytosol)
   Genes: WP_088968931.1 or WP_088969200.1

14. 3-ketoacyl-CoA thiolase, EC 2.3.1.9
   3-Oxotetradecanoyl-CoA + CoA → Acetyl-CoA + Dodecanoyl-CoA (n-C12:0CoA)  (cytosol)
   Genes: WP_088968931.1 or WP_088969200.1

15. 3-ketoacyl-CoA thiolase, EC 2.3.1.9
   3-Oxohexadecanoyl-CoA + CoA → Acetyl-CoA + Tetradecanoyl-CoA (n-C14:0CoA)  (cytosol)
   Genes: WP_088968931.1 or WP_088969200.1

16. OP4ENH3, EC 4.2.1.80
   H2O + 2-Oxopent-4-enoate → 4-Hydroxy-2-oxopentanoate  (cytosol)
   Genes: WP_088972795.1

17. HOPNTAL3, EC 4.1.3.39
   4-Hydroxy-2-oxopentanoate → Acetaldehyde + Pyruvate  (cytosol)
   Genes: WP_088972796.1

18. Phosphoglycerate mutase, EC 5.4.2.12
   3-Phospho-D-glycerate ⇌ D-Glycerate 2-phosphate  (cytosol)
   Genes: WP_088972732.1

19. PPGKr, EC 3.1.3.9
   D-Glucose 6-phosphate + H2O → D-Glucose + Phosphate  (cytosol)
   Genes: WP_088973321.1

20. Phosphonate hydrogenase (periplasm)
   H2O + Phosphonate → H2 + Phosphate  (periplasm)
   Genes: WP_088969600.1